Pathway: Fluorobenzoate degradation - Rathayibacter tritici
KEGG pathway rtn00364
Organism: Rathayibacter tritici (Prokaryotes > Bacteria > Actinomycetota > Rathayibacter)
The steps and any description are KEGG's general ones. This genome's genes are matched to them by orthology.
Only part of this genome's gene assignments is listed here.
Class: Metabolism > Xenobiotics biodegradation and metabolism

Reactions:
5-Fluoromuconolactone => 2-Maleylacetate. 5-Fluoromuconolactone + H2O <=> 2-Maleylacetate + Hydrofluoric acid (R08120, EC 3.1.1.45). Catalysed by carboxymethylenebutenolidase: A6122_0370, A6122_2296.
4-Fluoromuconolactone => 2-Maleylacetate. 4-Fluoromuconolactone + H2O <=> 2-Maleylacetate + Hydrofluoric acid (R08121, EC 3.1.1.45). Catalysed by carboxymethylenebutenolidase: A6122_0370, A6122_2296.
